RNA processing > organelle machinery > RNA modification
Cenchrus purpureus, MapMan bin assignment (PLAZA 5.0)

Identifier: 16.11.3
Parent bin: RNA processing > organelle machinery
Child terms with annotated genes: RNA processing > organelle machinery > RNA modification > tRNA modification (5); RNA processing > organelle machinery > RNA modification > rRNA methylation (2); RNA processing > organelle machinery > RNA modification > C-to-U RNA editing (147); RNA processing > organelle machinery > RNA modification > A-to-I RNA editing (2)

RNA processing > organelle machinery > RNA modification > tRNA modification (5):
- GWHGAORA002293
- GWHGAORA026424
- GWHGAORA054720
- GWHGAORA054723
- GWHGAORA054734

RNA processing > organelle machinery > RNA modification > rRNA methylation (2):
GWHGAORA058278, GWHGAORA015254

RNA processing > organelle machinery > RNA modification > C-to-U RNA editing (147):
GWHGAORA062312, GWHGAORA048208, GWHGAORA007614, GWHGAORA017673, GWHGAORA032659, GWHGAORA035760, GWHGAORA031681, GWHGAORA053880, GWHGAORA023712, GWHGAORA051261, GWHGAORA042003, GWHGAORA035761, GWHGAORA032553, GWHGAORA038902, GWHGAORA043893, GWHGAORA051243, GWHGAORA062949, GWHGAORA010321, GWHGAORA004067, GWHGAORA037119, GWHGAORA009182, GWHGAORA043807, GWHGAORA031191, GWHGAORA061989, GWHGAORA061710,
GWHGAORA021412, GWHGAORA019982, GWHGAORA012136, GWHGAORA020467, GWHGAORA023890, GWHGAORA050723, GWHGAORA017082, GWHGAORA035296, GWHGAORA006423, GWHGAORA064780, GWHGAORA013225, GWHGAORA049475, GWHGAORA048209, GWHGAORA061965, GWHGAORA008937, GWHGAORA040465, GWHGAORA021558, GWHGAORA036977, GWHGAORA045445, GWHGAORA037931, GWHGAORA025148, GWHGAORA008152, GWHGAORA038072, GWHGAORA026601, GWHGAORA021457,
GWHGAORA030082, GWHGAORA029418, GWHGAORA065060, GWHGAORA019459, GWHGAORA020518, GWHGAORA002375, GWHGAORA041937, GWHGAORA001442, GWHGAORA003127, GWHGAORA062974, GWHGAORA019859, GWHGAORA017630, GWHGAORA020003, GWHGAORA060942, GWHGAORA063106, GWHGAORA017064, GWHGAORA032727, GWHGAORA036913, GWHGAORA025421, GWHGAORA045898, GWHGAORA030464, GWHGAORA050708, GWHGAORA032894, GWHGAORA050585, GWHGAORA038851,
GWHGAORA040102, GWHGAORA019372, GWHGAORA028324, GWHGAORA049939, GWHGAORA013224, GWHGAORA062979, GWHGAORA033985, GWHGAORA019350, GWHGAORA013709, GWHGAORA013247, GWHGAORA043476, GWHGAORA045273, GWHGAORA010572, GWHGAORA028198, GWHGAORA054585, GWHGAORA021552, GWHGAORA054657, GWHGAORA033840, GWHGAORA052968, GWHGAORA013248, GWHGAORA051276, GWHGAORA061755, GWHGAORA051221, GWHGAORA057058, GWHGAORA052788,
GWHGAORA048395, GWHGAORA008804, GWHGAORA043612, GWHGAORA052416, GWHGAORA037974, GWHGAORA004844, GWHGAORA049906, GWHGAORA017463, GWHGAORA047344, GWHGAORA044129, GWHGAORA022293, GWHGAORA003964, GWHGAORA064077, GWHGAORA013729, GWHGAORA026323, GWHGAORA030510, GWHGAORA043675, GWHGAORA032988, GWHGAORA042112, GWHGAORA009223, GWHGAORA053744, GWHGAORA011646, GWHGAORA047100, GWHGAORA028191, GWHGAORA046294,
GWHGAORA032242, GWHGAORA039038, GWHGAORA044731, GWHGAORA007615, GWHGAORA053929, GWHGAORA052976, GWHGAORA060614, GWHGAORA010392, GWHGAORA045245, GWHGAORA011961, GWHGAORA053320, GWHGAORA022650, GWHGAORA029404, GWHGAORA042381, GWHGAORA031160, GWHGAORA005939, GWHGAORA010573, GWHGAORA033034, GWHGAORA003008, GWHGAORA016728, GWHGAORA063120, GWHGAORA065450

RNA processing > organelle machinery > RNA modification > A-to-I RNA editing (2):
- GWHGAORA016362
- GWHGAORA027181
